EMBL GEMs Bartonella koehlerae C 29: Methionine Metabolism
Organism: Bartonella koehlerae C 29
5 reactions and 2 genes.
The model file names no subsystems; reactions are grouped by the subsystem or pathway that their identifiers have in BiGG, VMH, KEGG or MetaCyc, so a group may be only a fragment of its pathway.

1. Adenosylhomocysteinase (AHCi), EC 3.3.1.1
   S-Adenosyl-L-homocysteine + H2O <=> Adenosine + L-Homocysteine  (cytosol)
   Genes: WP_034458128.1

2. Homocysteine S-methyltransferase (HCYSMT), EC 2.1.1.10
   S-Adenosyl-L-methionine + L-Homocysteine => S-Adenosyl-L-homocysteine + H+ + L-Methionine  (cytosol)

3. Cytosine 5 methyltransferase (CYTOM), EC 2.1.1.37
   S-Adenosyl-L-methionine + Cytosine <=> S-Adenosyl-L-homocysteine + H+ + 5-Methylcytosine  (cytosol)

4. Methionine adenosyltransferase (METAT), EC 2.5.1.6
   ATP + H2O + L-Methionine => S-Adenosyl-L-methionine + Phosphate + Diphosphate  (cytosol)
   Genes: WP_034458479.1

5. Methionine synthase (METS), EC 2.1.1.13
   5-Methyltetrahydrofolate + L-Homocysteine => H+ + L-Methionine + 5,6,7,8-Tetrahydrofolate  (cytosol)

Genes: WP_034458128.1, WP_034458479.1